# Lysine biosynthesis - Serratia inhibens
KEGG pathway sply00300
Organism: Serratia inhibens (Prokaryotes > Bacteria > Enterobacteria > Serratia)
The steps and any description are KEGG's general ones. This genome's genes are matched to them by orthology.
Class: Metabolism > Amino acid metabolism

## Lysine biosynthesis, succinyl-DAP pathway, aspartate => lysine (module M00016, complete in this genome)
(1) L-Aspartate => 4-Phospho-L-aspartate. ATP + L-Aspartate <=> ADP + 4-Phospho-L-aspartate (R00480, EC 2.7.2.4). Catalysed by aspartate kinase: lysC (Q5A_023345); bifunctional aspartokinase / homoserine dehydrogenase 1: thrA (Q5A_002930); bifunctional aspartokinase / homoserine dehydrogenase 2: metL (Q5A_024855).
(2) 4-Phospho-L-aspartate => L-Aspartate 4-semialdehyde. L-Aspartate 4-semialdehyde + Orthophosphate + NADP+ <=> 4-Phospho-L-aspartate + NADPH + H+ (R02291, EC 1.2.1.11). Catalysed by aspartate-semialdehyde dehydrogenase: asd_2 (Q5A_024205).
(3) L-Aspartate 4-semialdehyde => (2S,4S)-4-Hydroxy-2,3,4,5-tetrahydrodipicolinate. L-Aspartate 4-semialdehyde + Pyruvate <=> (2S,4S)-4-Hydroxy-2,3,4,5-tetrahydrodipicolinate + H2O (R10147, EC 4.3.3.7). Catalysed by 4-hydroxy-tetrahydrodipicolinate synthase: dapA_2 (Q5A_011360), dapA_3 (Q5A_012865), dapA_4 (Q5A_018635), dapA_5 (Q5A_024135).
(4) (2S,4S)-4-Hydroxy-2,3,4,5-tetrahydrodipicolinate => 2,3,4,5-Tetrahydrodipicolinate. 2,3,4,5-Tetrahydrodipicolinate + NAD+ + H2O <=> (2S,4S)-4-Hydroxy-2,3,4,5-tetrahydrodipicolinate + NADH + H+ (R04198, EC 1.17.1.8). Catalysed by 4-hydroxy-tetrahydrodipicolinate reductase: dapB (Q5A_003050). Alternatively: 2,3,4,5-Tetrahydrodipicolinate + NADP+ + H2O <=> (2S,4S)-4-Hydroxy-2,3,4,5-tetrahydrodipicolinate + NADPH + H+ (R04199, EC 1.17.1.8). Catalysed by 4-hydroxy-tetrahydrodipicolinate reductase: dapB.
(5) 2,3,4,5-Tetrahydrodipicolinate => N-Succinyl-2-L-amino-6-oxoheptanedioate. Succinyl-CoA + 2,3,4,5-Tetrahydrodipicolinate + H2O <=> CoA + N-Succinyl-2-L-amino-6-oxoheptanedioate (R04365, EC 2.3.1.117). Catalysed by 2,3,4,5-tetrahydropyridine-2,6-dicarboxylate N-succinyltransferase: dapD (Q5A_020015).
(6) N-Succinyl-2-L-amino-6-oxoheptanedioate <=> N-Succinyl-LL-2,6-diaminoheptanedioate. N-Succinyl-LL-2,6-diaminoheptanedioate + 2-Oxoglutarate <=> N-Succinyl-2-L-amino-6-oxoheptanedioate + L-Glutamate (R04475, EC 2.6.1.17). Catalysed by acetylornithine/N-succinyldiaminopimelate aminotransferase: argD (Q5A_023850).
(7) N-Succinyl-LL-2,6-diaminoheptanedioate => LL-2,6-Diaminoheptanedioate. N-Succinyl-LL-2,6-diaminoheptanedioate + H2O <=> Succinate + LL-2,6-Diaminoheptanedioate (R02734, EC 3.5.1.18). Catalysed by succinyl-diaminopimelate desuccinylase: dapE (Q5A_018580).
(8) LL-2,6-Diaminoheptanedioate <=> meso-2,6-Diaminoheptanedioate (R02735, EC 5.1.1.7). Catalysed by diaminopimelate epimerase: dapF_1 (Q5A_000800), dapF_2 (Q5A_006995).
(9) meso-2,6-Diaminoheptanedioate => L-Lysine. meso-2,6-Diaminoheptanedioate <=> L-Lysine + CO2 (R00451, EC 4.1.1.20). Catalysed by diaminopimelate decarboxylase: lysA_1 (Q5A_011980), lysA_2 (Q5A_020255).

## Further reactions
meso-2,6-Diaminoheptanedioate => UDP-N-acetylmuramoyl-L-alanyl-gamma-D-glutamyl-meso-2,6-diaminopimelate. ATP + UDP-N-acetylmuramoyl-L-alanyl-D-glutamate + meso-2,6-Diaminoheptanedioate <=> ADP + Orthophosphate + UDP-N-acetylmuramoyl-L-alanyl-gamma-D-glutamyl-meso-2,6-diaminopimelate (R02788, EC 6.3.2.13). Catalysed by UDP-N-acetylmuramoyl-L-alanyl-D-glutamate--2,6-diaminopimelate ligase: murE (Q5A_003275).
UDP-N-acetylmuramoyl-L-alanyl-gamma-D-glutamyl-meso-2,6-diaminopimelate => UDP-N-acetylmuramoyl-L-alanyl-D-glutamyl-6-carboxy-L-lysyl-D-alanyl-D-alanine. ATP + UDP-N-acetylmuramoyl-L-alanyl-gamma-D-glutamyl-meso-2,6-diaminopimelate + D-Alanyl-D-alanine <=> ADP + Orthophosphate + UDP-N-acetylmuramoyl-L-alanyl-D-glutamyl-6-carboxy-L-lysyl-D-alanyl-D-alanine (R04617, EC 6.3.2.10). Catalysed by UDP-N-acetylmuramoyl-tripeptide--D-alanyl-D-alanine ligase: murF (Q5A_003280).
L-Homoserine <=> L-Aspartate 4-semialdehyde. L-Homoserine + NAD+ <=> L-Aspartate 4-semialdehyde + NADH + H+ (R01773, EC 1.1.1.3). Catalysed by bifunctional aspartokinase / homoserine dehydrogenase 1: thrA; bifunctional aspartokinase / homoserine dehydrogenase 2: metL.
L-Homoserine <=> L-Aspartate 4-semialdehyde. L-Homoserine + NADP+ <=> L-Aspartate 4-semialdehyde + NADPH + H+ (R01775, EC 1.1.1.3). Catalysed by bifunctional aspartokinase / homoserine dehydrogenase 1: thrA; bifunctional aspartokinase / homoserine dehydrogenase 2: metL.

## Modules complete in this genome
Lysine biosynthesis, succinyl-DAP pathway, aspartate => lysine (M00016)
